A KEGG organism pathway
Organism: Corynebacterium afermentans subsp. lipophilum (Prokaryotes > Bacteria > Actinomycetota > Corynebacterium)
Projected from a reference pathway through KEGG orthologs, so not all of it need apply to this organism.

## Genes
- rpoB (CAFEL_01565): DNA-directed RNA polymerase subunit beta [K03043; EC 2.7.7.6]
- rpoC (CAFEL_01570): DNA-directed RNA polymerase subunit beta' [K03046; EC 2.7.7.6]
- rpoA (CAFEL_01880): DNA-directed RNA polymerase subunit alpha [K03040; EC 2.7.7.6]
- rpoZ (CAFEL_06070): DNA-directed RNA polymerase subunit omega [K03060; EC 2.7.7.6]

The pathway described above: RNA polymerase - Corynebacterium afermentans subsp. lipophilum
KEGG pathway cafe03020
Class: Genetic Information Processing > Transcription
